Redox homeostasis > thiol-based redox regulation > peroxiredoxin activities > type-2 peroxiredoxin (PrxII)
Phyllostachys edulis, MapMan bin assignment (PLAZA 5.0)

Identifier: 10.4.2.4
Parent bin: Redox homeostasis > thiol-based redox regulation > peroxiredoxin activities

Genes assigned to this bin (17):
- PH02Gene22954
- PH02Gene08291
- PH02Gene33295
- PH02Gene21725
- PH02Gene09095
- PH02Gene40369
- PH02Gene10252
- PH02Gene00583
- PH02Gene28744
- PH02Gene45148
- PH02Gene23072
- PH02Gene48659
- PH02Gene42724
- PH02Gene10292
- PH02Gene44630
- PH02Gene04184
- PH02Gene34475
